Amino sugar and nucleotide sugar metabolism - Tenacibaculum singaporense
KEGG pathway tsig00520
Organism: Tenacibaculum singaporense (Prokaryotes > Bacteria > Bacteroidota > Tenacibaculum)
Genes are placed on KEGG's reference pathway by orthology. The organism may not use every step.
Class: Metabolism > Glycan biosynthesis and metabolism

[GDP-Man biosynthesis, Fru-6P => GDP-Man (module M01000, complete in this genome)]
1) D-Fructose 6-phosphate <=> D-Mannose 6-phosphate. D-Mannose 6-phosphate <=> D-Fructose 6-phosphate (R00772, EC 5.3.1.8). Catalysed by mannose-6-phosphate isomerase: D6T69_11595.
2) D-Mannose 6-phosphate <=> D-Mannose 1-phosphate (R01818, EC 5.4.2.8). Catalysed by phosphomannomutase: glmM (D6T69_09805).
3) D-Mannose 1-phosphate <=> GDP-mannose. GTP + D-Mannose 1-phosphate <=> Diphosphate + GDP-mannose (R00885, EC 2.7.7.13). Catalysed by mannose-1-phosphate guanylyltransferase: D6T69_07165.

[UDP-GlcA/GalA biosynthesis, UDP-Glc => UDP-GlcA => UDP-GalA (module M00999, complete in this genome)]
1) UDP-glucose => UDP-glucuronate. UDP-glucose + H2O + 2 NAD+ <=> UDP-glucuronate + 2 NADH + 2 H+ (R00286, EC 1.1.1.22). Catalysed by UDPglucose 6-dehydrogenase: D6T69_05610.
2) UDP-glucuronate <=> UDP-D-galacturonate (R01385, EC 5.1.3.6). Catalysed by UDP-glucuronate 4-epimerase: D6T69_05615.

[UDP-MurNAc biosynthesis, Fru-6P => UDP-MurNAc (module M00995, partly present)]
1) D-Fructose 6-phosphate => D-Glucosamine 6-phosphate. L-Glutamine + D-Fructose 6-phosphate <=> L-Glutamate + D-Glucosamine 6-phosphate (R00768, EC 2.6.1.16). Catalysed by glutamine---fructose-6-phosphate transaminase (isomerizing): glmS (D6T69_03630).
2) D-Glucosamine 6-phosphate <=> alpha-D-Glucosamine 1-phosphate. Reaction R02060. No gene is listed for this step.
3) alpha-D-Glucosamine 1-phosphate => N-Acetyl-alpha-D-glucosamine 1-phosphate. Reaction R05332. No gene is listed for this step.
4) N-Acetyl-alpha-D-glucosamine 1-phosphate => UDP-N-acetyl-alpha-D-glucosamine. Reaction R00416. No gene is listed for this step.
5) UDP-N-acetyl-alpha-D-glucosamine => UDP-N-acetyl-3-(1-carboxyvinyl)-D-glucosamine. Phosphoenolpyruvate + UDP-N-acetyl-alpha-D-glucosamine <=> UDP-N-acetyl-3-(1-carboxyvinyl)-D-glucosamine + Orthophosphate (R00660, EC 2.5.1.7). Catalysed by UDP-N-acetylglucosamine 1-carboxyvinyltransferase: murA (D6T69_08475).
6) UDP-N-acetyl-3-(1-carboxyvinyl)-D-glucosamine => UDP-N-acetylmuramate. UDP-N-acetylmuramate + NAD+ <=> UDP-N-acetyl-3-(1-carboxyvinyl)-D-glucosamine + NADH + H+ (R03191, EC 1.3.1.98). Catalysed by UDP-N-acetylmuramate dehydrogenase: D6T69_08160. Alternatively: UDP-N-acetylmuramate + NADP+ <=> UDP-N-acetyl-3-(1-carboxyvinyl)-D-glucosamine + NADPH + H+ (R03192, EC 1.3.1.98). Catalysed by UDP-N-acetylmuramate dehydrogenase: D6T69_08160.

[Further reactions]
1,6-Anhydro-N-acetyl-beta-muramate => N-Acetylmuramic acid 6-phosphate. ATP + 1,6-Anhydro-N-acetyl-beta-muramate + H2O <=> ADP + N-Acetylmuramic acid 6-phosphate (R12755, EC 2.7.1.170). Catalysed by anhydro-N-acetylmuramic acid kinase: D6T69_05560.
alpha-D-Glucose 6-phosphate <=> D-Glucose 1-phosphate. D-Glucose 1-phosphate <=> alpha-D-Glucose 6-phosphate (R00959, EC 5.4.2.2). Catalysed by phosphoglucomutase: D6T69_09430.
UDP-glucose <=> UDP-alpha-D-galactose (R00291, EC 5.1.3.2). Catalysed by UDP-glucose 4-epimerase: galE (D6T69_05735).
UDP-N-acetyl-alpha-D-glucosamine <=> UDP-N-acetyl-D-mannosamine (R00420, EC 5.1.3.14). Catalysed by UDP-N-acetylglucosamine 2-epimerase (non-hydrolysing): D6T69_05620.
Chitobiose => N-Acetyl-D-glucosamine. Chitobiose + H2O <=> 2 N-Acetyl-D-glucosamine (R00022, EC 3.2.1.52). Catalysed by beta-N-acetylhexosaminidase: D6T69_11820.
N-Acetylmuramic acid 6-phosphate <=> N-Acetyl-D-glucosamine 6-phosphate. (R)-Lactate + N-Acetyl-D-glucosamine 6-phosphate <=> N-Acetylmuramic acid 6-phosphate + H2O (R08555, EC 4.2.1.126). Catalysed by N-acetylmuramic acid 6-phosphate etherase: murQ (D6T69_07330).
alpha-D-Glucose 6-phosphate <=> beta-D-Fructose 6-phosphate (R02740, EC 5.3.1.9). Catalysed by glucose-6-phosphate isomerase: D6T69_01780.
alpha-D-Glucose 6-phosphate <=> D-Fructose 6-phosphate (R13199, EC 5.3.1.9). Catalysed by glucose-6-phosphate isomerase: D6T69_01780.

[Other genes on the map]
D6T69_05625: UDP-N-acetyl-D-mannosamine dehydrogenase [K02472; EC 1.1.1.336]
D6T69_05605: gfo/Idh/MocA family oxidoreductase [K13016; EC 1.1.1.335]
D6T69_04850: DegT/DnrJ/EryC1/StrS family aminotransferase [K13017; EC 2.6.1.98]
D6T69_01600: N-acetyltransferase [K13018; EC 2.3.1.201]
D6T69_11755: UDP-N-acetylglucosamine 2-epimerase (non-hydrolyzing) [K13019; EC 5.1.3.23]
D6T69_05600: nucleotide sugar dehydrogenase [K02474; EC 1.1.1.136, 1.1.1.-]
D6T69_11065: nucleotide sugar dehydrogenase [K02474; EC 1.1.1.136, 1.1.1.-]

[Modules complete in this genome]
UDP-GlcA/GalA biosynthesis, UDP-Glc => UDP-GlcA => UDP-GalA (M00999)
GDP-Man biosynthesis, Fru-6P => GDP-Man (M01000)
